Organism: Theobroma cacao. Proteins placed by automatic annotation (unreviewed entries).

Sub-pathway: L-glutamate from 2-oxoglutarate and L-glutamine (NAD(+) route)
Step 1 of 1: glutamate synthase (NADH) (EC 1.4.1.14). Genes: TCM_015379 (A0A061G0X2)
  2 L-glutamate + NAD(+) = L-glutamine + 2-oxoglutarate + NADH + H(+) [RHEA:13753]

Pathway: L-glutamate biosynthesis via GLT pathway (amino-acid biosynthesis) in Theobroma cacao.
